Gut microbiome atlas model msp_0264: alpha-Linolenic acid metabolism
Organism: Parabacteroides sp. SN4 (metagenomic species pangenome msp_0264)
3 reactions.
The model file names no subsystems; reactions are grouped by the subsystem or pathway that their identifiers have in BiGG, VMH, KEGG or MetaCyc, so a group may be only a fragment of its pathway.

reaction | equation | compartment | EC | gene rule | PMID
rxn07679 | H2O + trans-2-Enoyl-OPC8-CoA -> 3-Hydroxy-OPC8-CoA | cytosol | 4.2.1.17, 4.2.1.74 | - | -
rxn07683 | H2O + trans-2-Enoyl-OPC6-CoA -> 3-Hydroxy-OPC6-CoA | cytosol | 4.2.1.17, 4.2.1.74 | - | -
rxn07687 | H2O + trans-2-Enoyl-OPC4-CoA -> 3-Hydroxy-OPC4-CoA | cytosol | 4.2.1.17, 4.2.1.74 | - | -